# Protein homeostasis > proteolysis > metallopeptidase activities > M48 families > zinc metalloprotease (OMA1)

Organism: Selaginella moellendorffii
Source: MapMan bin assignment (PLAZA 5.0)

Genes assigned to this bin (1):
- SMO172G0194

Identifier: 19.4.5.5.3
Parent bin: Protein homeostasis > proteolysis > metallopeptidase activities > M48 families
